Pathway: Phenylalanine metabolism - Vallitalea pronyensis
KEGG pathway vpy00360
Organism: Vallitalea pronyensis (Prokaryotes > Bacteria > Clostridia > Vallitalea)
Projected from a reference pathway through KEGG orthologs, so not all of it need apply to this organism.
Class: Metabolism > Amino acid metabolism

Reactions
  (3S)-3-Hydroxyadipyl-CoA => 3-Oxoadipyl-CoA. (3S)-3-Hydroxyadipyl-CoA + NAD+ <=> 3-Oxoadipyl-CoA + NADH + H+ (R06941, EC 1.1.1.157). Catalysed by 3-hydroxybutyryl-CoA dehydrogenase: HZI73_06125.
  Phenylpyruvate <=> L-Phenylalanine. L-Phenylalanine + 2-Oxoglutarate <=> Phenylpyruvate + L-Glutamate (R00694, EC 2.6.1.1, 2.6.1.9). Catalysed by aspartate aminotransferase: HZI73_12460; histidinol-phosphate aminotransferase: hisC (HZI73_13845); aspartate aminotransferase: HZI73_03395.
  2-Phenylacetamide => Phenylacetic acid. 2-Phenylacetamide + H2O <=> Phenylacetic acid + Ammonia (R02540, EC 3.5.1.4). Catalysed by amidase: HZI73_16280.
